A KEGG organism pathway
Organism: Herpailurus yagouaroundi (jaguarundi) (Eukaryotes > Animals > Mammals > Carnivora)
The steps and any description are KEGG's general ones. This genome's genes are matched to them by orthology.

## Interactions and regulation (reference wiring, genes placed by orthology)
- Key: -> activation, -| inhibition, => induced expression, =| repressed expression, --- binding, -+- dissociation, ..> indirect effect, -/- lost interaction, ... state change.
- HPSE/HPSE2 ... SDC1
- SDC1 -> MAPK3/MAPK1 (phosphorylation, indirect effect)
- MAPK3/MAPK1 => MMP9; PLAU; PLAUR (indirect effect)
- MMP9 -| SDC1
- ERBB2 -> GRB2
- ERBB2 --- CD44
- CD44 -> VAV1/VAV2/VAV3
- CD44 --- Hyaluronic acid
- VAV1/VAV2/VAV3 -> RAC1
- GRB2 -> HRAS group (HRAS, KRAS, NRAS, RRAS, RRAS2, MRAS) (indirect effect)
- HRAS group -> BRAF/RAF1/ARAF
- BRAF/RAF1/ARAF -> MAP2K1/MAP2K2 (phosphorylation)
- MAP2K1/MAP2K2 -> MAPK3/MAPK1 (phosphorylation)
- SRC -> CTTN/HCLS1 (phosphorylation)
- COL1A2/COL1A1 -> ITGA2/ITGB1
- VTN -> ITGAV/ITGB3
- VTN --- Heparan sulfate
- Heparan sulfate --- ITGA2/ITGB1
- SDC1 -> ITGAV/ITGB3
- CD44 --- CDC42/121017794 [CDC42]; IQGAP1
- IQGAP1 -> MAPK3/MAPK1
- MAPK3/MAPK1 phosphorylates ELK1 and ESR1
- ESR1 => CCND1
- ELK1 => CCND1
- CDC42/121017794 [CDC42] -> PAK1
- PAK1 --- FLNA; TIAM1
- TIAM1 -> RAC1
- RAC1 ..> PAK1
- the complex of CDC42/121017794 [CDC42] + IQGAP1 --- ACTB/ACTG1
- FN1 --- Heparan sulfate
- FN1 -> ITGAV/ITGB5
- Binding domain for HGF in heparin/heparan sulfate --- HGF
- HGF -> MET
- MET -> GAB1; GRB2
- BRAF/RAF1/ARAF -> MAPK3/MAPK1 (phosphorylation, indirect effect)
- GAB1 -> PIK3CD group (PIK3CD, PIK3CB, PIK3CA, PIK3R2, PIK3R1, PIK3R3)
- PIK3CD group -> AKT2/AKT3/AKT1 (phosphorylation, indirect effect)
- CD44 -> TIAM1; ARHGEF1; ARHGEF12
- ARHGEF12 -> RHOA
- RHOA -> PLCE1
- PLCE1 ..> ITPR1/ITPR2/ITPR3
- ITPR1/ITPR2/ITPR3 -> CAMK2B group (CAMK2B, CAMK2D, CAMK2G, CAMK2A) (indirect effect)
- CAMK2B group phosphorylates FLNA
- ARHGEF1 --- RHOA
- RHOA --- ROCK1/ROCK2
- ROCK1/ROCK2 ..> ANK1/ANK2/ANK3
- ROCK1/ROCK2 -> GAB1; SLC9A1; PPP1CC group (PPP1CC, PPP1CA, PPP1CB, PPP1R12A, PPP1R12B, PPP1R12C) (phosphorylation)
- ANK1/ANK2/ANK3 --- TIAM1
- FN1 -> ITGA5/ITGB1
- SDC1 -> WNT1
- WNT1 -> FZD2 group (FZD2, FZD3, FZD4, FZD8, FZD5, FZD6, FZD1, FZD7, FZD9, FZD10)
- FZD2 group -> CTNNB1 (indirect effect)
- EZR -> ACTB/ACTG1
- CD44 --- ANK1/ANK2/ANK3
- ANK1/ANK2/ANK3 -> ITPR1/ITPR2/ITPR3
- CD44 --- NANOG; TWIST1
- NANOG --- the complex of DDX5 + DROSHA; STAT3
- RDX -> ACTB/ACTG1
- 121024046 [MSN]/121024395 [MSN] -> ACTB/ACTG1
- FN1 --- Binding domain for FGF2 in heparin/heparan sulfate
- FN1 -> SDC4
- Binding domain for FGF2 in heparin/heparan sulfate --- FGF2
- FGF2 -> FGFR1
- FGFR1 -> FRS2; PLCG1/PLCG2
- PLCG1/PLCG2 -> PRKCA/PRKCB/PRKCG (indirect effect)
- FRS2 -> the complex of GRB2 + PTPN11/121018849 [PTPN11] (indirect effect)
- the complex of GRB2 + PTPN11/121018849 [PTPN11] -> SOS2/SOS1
- SOS2/SOS1 -> HRAS group
- HRAS group -> MAPK3/MAPK1 (phosphorylation, indirect effect)
- ITGA5/ITGB1 -> SRC
- SRC -> PTK2
- SDC4 -> PRKCA; NUDT16L1; PXN; PTK2
- the complex of EGFR + CAV1/CAV2/CAV3 ..> CD63
- Binding domain for FGF2 in heparin/heparan sulfate --- HBEGF
- FGFR1 -> MAPK3/MAPK1 (phosphorylation, indirect effect)
- HBEGF -> EGFR
- EGFR -> MAPK3/MAPK1 (phosphorylation, indirect effect)
- GPC1 -> HBEGF; FGF2
- DCN --- IGF1; EGFR; the complex of 121026443 [TLR2]/121026463 [TLR2] + TLR4; ERBB2/ERBB3/ERBB4; MET
- DCN -| TGFB1
- IGF1 --- IGF1R
- IGF1R -> PIK3CD group (phosphorylation)
- PIK3CD group -> PDPK1 (indirect effect)
- AKT2/AKT3/AKT1 -> MTOR (indirect effect)
- MTOR -> RPS6KB2/RPS6KB1 (phosphorylation)
- RPS6KB2/RPS6KB1 -> the complex of EIF4B + RPS6 group (RPS6, 121020758 [RP-S6e], 121024675 [RP-S6e], 121037864 [RP-S6e])
- PDPK1 -> RPS6KB2/RPS6KB1 (indirect effect)
- EGFR -> CASP3; MAPK3/MAPK1 (indirect effect)
- MAPK3/MAPK1 => CDKN1A (indirect effect)
- ERBB2/ERBB3/ERBB4 -| CTNNB1; MYC; HIF1A (indirect effect)
- MYC => TFAP4
- TFAP4 -| CDKN1A
- CTNNB1 => VEGFA
- HIF1A => VEGFA
- the complex of 121026443 [TLR2]/121026463 [TLR2] + TLR4 => PDCD4; TNF; IL12B (indirect effect)
- MET --- CBL
- CBL -| MYC; CTNNB1; HIF1A (indirect effect)
- CBL => TIMP3; THBS1 (indirect effect)
- THBS1 -| MMP2; MMP9
- MMP2 -| VEGFA
- VEGFA -| KDR
- MMP9 -| VEGFA
- TIMP3 -| MMP2; MMP9
- Heparan sulfate --- WNT1 group (WNT1, WNT2B, WNT2, WNT3A, WNT3, WNT4, WNT5A, WNT5B, WNT6, WNT7B, WNT7A, WNT8A, WNT8B, WNT9A, WNT9B, WNT10A, WNT10B, WNT11, WNT16)
- WNT1 group -> FZD2 group
- GPC3 -> IGF2; WNT1 group
- IGF2 -> IGF1R
- IGF1R -> MAPK3/MAPK1 (phosphorylation, indirect effect)
- IHH/121024563 [SHH] --- Heparan sulfate
- IHH/121024563 [SHH] -> GPC3
- IHH/121024563 [SHH] -+- 121014183 [PTCH1]
- 121014183 [PTCH1] --- SMO
- LUM -> FASLG
- LUM -| MDM2; TGFB2
- FASLG -> FAS
- TGFB2 -> SMAD2 (phosphorylation, indirect effect)
- MDM2 -| TP53
- HSPG2 -> ITGA2/ITGB1; VEGFA
- HSPG2 ... HSPG2
- ITGA2/ITGB1 -> PTPN6; PRKACA/PRKACB
- PTPN6 -| KDR (dephosphorylation)
- PRKACA/PRKACB -> PTK2 (phosphorylation)
- PTK2 -> MAPK11 group (MAPK11, MAPK14, MAPK13, MAPK12)
- MAPK11 group -> HSPB2 (phosphorylation)
- VEGFA -> KDR
- Heparan sulfate --- VEGFA

## Genes
- WNT2B (121027695): protein Wnt-2b [K00182]
- WNT2 (121028442): protein Wnt-2 [K00182]
- WNT3A (121016686): protein Wnt-3a [K00312]
- WNT3 (121020143): proto-oncogene Wnt-3 isoform X1 [K00312]
- WNT4 (121022836): protein Wnt-4 [K00408]
- WNT5A (121016831): protein Wnt-5a isoform X1 [K00444]
- WNT5B (121022123): protein Wnt-5b [K00444]
- WNT6 (121031083): protein Wnt-6 [K00445]
- WNT7B (121040175): protein Wnt-7b [K00572]
- WNT7A (121041205): protein Wnt-7a [K00572]
- WNT8A (121010888): protein Wnt-8a [K00714]
- WNT8B (121037468): protein Wnt-8b [K00714]
- PIK3CD (121020585): phosphatidylinositol 4,5-bisphosphate 3-kinase catalytic subunit delta isoform isoform X1 [K00922; EC 2.7.1.153]
- PIK3CB (121033733): phosphatidylinositol 4,5-bisphosphate 3-kinase catalytic subunit beta isoform [K00922; EC 2.7.1.153]
- PIK3CA (121034018): phosphatidylinositol 4,5-bisphosphate 3-kinase catalytic subunit alpha isoform [K00922; EC 2.7.1.153]
- WNT9A (121016685): protein Wnt-9a isoform X1 [K01064]
- WNT9B (121020160): protein Wnt-9b [K01064]
- PLCG1 (121012188): 1-phosphatidylinositol 4,5-bisphosphate phosphodiesterase gamma-1 isoform X1 [K01116; EC 3.1.4.11]
- PLAU (121036806): urokinase-type plasminogen activator [K01348; EC 3.4.21.73]
- WNT10A (121031082): protein Wnt-10a [K01357]
- WNT10B (121038640): protein Wnt-10b [K01357]
- 121014135: cathepsin L [K01365; EC 3.4.22.15]
- CTSV (121014161): cathepsin L2 [K01365; EC 3.4.22.15]
- 121014190: cathepsin L [K01365; EC 3.4.22.15]
- 121014191: cathepsin L [K01365; EC 3.4.22.15]
- 121024295: cathepsin L [K01365; EC 3.4.22.15]
- 121026251: cathepsin L [K01365; EC 3.4.22.15]
- 121026350: cathepsin L [K01365; EC 3.4.22.15]
- 121026362: cathepsin L [K01365; EC 3.4.22.15]
- WNT11 (121039303): protein Wnt-11 [K01384]
- MMP2 (121045318): 72 kDa type IV collagenase [K01398; EC 3.4.24.24]
- MMP9 (121012098): matrix metalloproteinase-9 [K01403; EC 3.4.24.35]
- WNT16 (121028423): protein Wnt-16 [K01558]
- CTNNB1 (121033506): catenin beta-1 isoform X1 [K02105]
- CASP3 (121039672): caspase-3 isoform X1 [K02187; EC 3.4.22.56]
- FZD2 (121045102): frizzled-2 [K02235]
- FZD3 (121024748): frizzled-3 isoform X1 [K02329]
- FZD4 (121039382): frizzled-4 isoform X1 [K02354]
- FZD8 (121014548): frizzled-8 [K02375]
- FZD5 (121030981): frizzled-5 [K02375]
- FZD6 (121042823): frizzled-6 [K02376]
- FZD1 (121027988): frizzled-1 [K02432]
- FZD7 (121030921): frizzled-7 isoform X1 [K02432]
- PIK3R2 (121011002): phosphatidylinositol 3-kinase regulatory subunit beta [K02649]
- PIK3R1 (121014969): phosphatidylinositol 3-kinase regulatory subunit alpha isoform X1 [K02649]
- PIK3R3 (121027050): phosphatidylinositol 3-kinase regulatory subunit gamma [K02649]
- PRKCA (121015308): protein kinase C alpha type isoform X1 [K02677; EC 2.7.11.13]
- HRAS (121022826): GTPase HRas isoform X1 [K02833]
- FZD9 (121017718): frizzled-9 [K02842]
- FZD10 (121024259): frizzled-10 [K02842]
- 121020758: small subunit ribosomal protein S6e [K02991]
- 121024675: small subunit ribosomal protein S6e [K02991]
- RPS6 (121034508): 40S ribosomal protein S6 [K02991]
- 121037864: small subunit ribosomal protein S6e [K02991]
- SOS2 (121031737): son of sevenless homolog 2 isoform X1 [K03099]
- SOS1 (121044367): son of sevenless homolog 1 isoform X1 [K03099]
- TNF (121022312): tumor necrosis factor [K03156]
- WNT1 (121038637): proto-oncogene Wnt-1 [K03209]
- EIF4B (121038506): eukaryotic translation initiation factor 4B isoform X1 [K03258]
- DROSHA (121043068): ribonuclease 3 isoform X1 [K03685; EC 3.1.26.3]
- PLAUR (121018546): urokinase plasminogen activator surface receptor [K03985]
- PRKACA (121014090): LOW QUALITY PROTEIN: cAMP-dependent protein kinase catalytic subunit alpha [K04345; EC 2.7.11.11]
- PRKACB (121027378): cAMP-dependent protein kinase catalytic subunit beta isoform X1 [K04345; EC 2.7.11.11]
- EGFR (121017018): epidermal growth factor receptor [K04361; EC 2.7.10.1]
- FGFR1 (121017369): fibroblast growth factor receptor 1 isoform X1 [K04362; EC 2.7.10.1]
- GRB2 (121017912): growth factor receptor-bound protein 2 [K04364]
- BRAF (121028241): serine/threonine-protein kinase B-raf isoform X1 [K04365; EC 2.7.11.1]
- RAF1 (121041241): RAF proto-oncogene serine/threonine-protein kinase isoform X1 [K04366; EC 2.7.11.1]
- MAP2K1 (121041863): dual specificity mitogen-activated protein kinase kinase 1 isoform X1 [K04368; EC 2.7.12.2]
- MAP2K2 (121021465): dual specificity mitogen-activated protein kinase kinase 2 isoform X1 [K04369; EC 2.7.12.2]
- MAPK3 (121022226): mitogen-activated protein kinase 3 [K04371; EC 2.7.11.24]
- MAPK1 (121023018): mitogen-activated protein kinase 1 [K04371; EC 2.7.11.24]
- ELK1 (121026171): ETS domain-containing protein Elk-1 [K04375]
- MYC (121042977): myc proto-oncogene protein [K04377]
- FASLG (121015025): tumor necrosis factor ligand superfamily member 6 [K04389]
- FAS (121016588): tumor necrosis factor receptor superfamily member 6 isoform X1 [K04390]
- RAC1 (121017559): ras-related C3 botulinum toxin substrate 1 isoform X1 [K04392]
- 121017794: cell division control protein 42 homolog [K04393]
- CDC42 (121022813): cell division control protein 42 homolog isoform X1 [K04393]
- PAK1 (121039327): serine/threonine-protein kinase PAK 1 [K04409; EC 2.7.11.1]
- FLNA (121025062): filamin-A isoform X1 [K04437]
- MAPK11 (121024845): mitogen-activated protein kinase 11 [K04441; EC 2.7.11.24]
- MAPK14 (121029354): mitogen-activated protein kinase 14 isoform X1 [K04441; EC 2.7.11.24]
- MAPK13 (121029356): mitogen-activated protein kinase 13 isoform X1 [K04441; EC 2.7.11.24]
- MAPK12 (121040120): mitogen-activated protein kinase 12 [K04441; EC 2.7.11.24]
- TP53 (121015982): cellular tumor antigen p53 [K04451]
- AKT2 (121011444): RAC-beta serine/threonine-protein kinase isoform X1 [K04456; EC 2.7.11.1]
- AKT3 (121015111): RAC-gamma serine/threonine-protein kinase isoform X1 [K04456; EC 2.7.11.1]
- AKT1 (121032358): RAC-alpha serine/threonine-protein kinase isoform X1 [K04456; EC 2.7.11.1]
- SMAD2 (121032957): mothers against decapentaplegic homolog 2 isoform X1 [K04500]
- CCND1 (121023852): G1/S-specific cyclin-D1 isoform X1 [K04503]
- RHOA (121011198): transforming protein RhoA [K04513]
- ROCK1 (121033118): rho-associated protein kinase 1 isoform X1 [K04514; EC 2.7.11.39]
- CAMK2B (121016945): calcium/calmodulin-dependent protein kinase type II subunit beta isoform X1 [K04515; EC 2.7.11.17]
- CAMK2D (121030635): calcium/calmodulin-dependent protein kinase type II subunit delta isoform X1 [K04515; EC 2.7.11.17]
- CAMK2G (121036802): calcium/calmodulin-dependent protein kinase type II subunit gamma isoform X1 [K04515; EC 2.7.11.17]
- CAMK2A (121045049): calcium/calmodulin-dependent protein kinase type II subunit alpha isoform X1 [K04515; EC 2.7.11.17]
- DCN (121040637): decorin [K04660]
- RPS6KB2 (121023683): ribosomal protein S6 kinase beta-2 isoform X1 [K04688; EC 2.7.11.1]
- RPS6KB1 (121044690): ribosomal protein S6 kinase beta-1 isoform X1 [K04688; EC 2.7.11.1]
- STAT3 (121045024): signal transducer and activator of transcription 3 isoform X1 [K04692]
- CBL (121035512): E3 ubiquitin-protein ligase CBL isoform X1 [K04707; EC 2.3.2.27]
- ITPR1 (121041326): inositol 1,4,5-trisphosphate receptor type 1 isoform X1 [K04958]
- ITPR2 (121038795): inositol 1,4,5-trisphosphate receptor type 2 isoform X1 [K04959]
- ITPR3 (121029298): inositol 1,4,5-trisphosphate receptor type 3 isoform X1 [K04960]
- ERBB2 (121044914): receptor tyrosine-protein kinase erbB-2 isoform X1 [K05083; EC 2.7.10.1]
- ERBB3 (121040944): receptor tyrosine-protein kinase erbB-3 isoform X1 [K05084; EC 2.7.10.1]
- ERBB4 (121031014): receptor tyrosine-protein kinase erbB-4 isoform X1 [K05085; EC 2.7.10.1]
- IGF1R (121042474): insulin-like growth factor 1 receptor isoform X1 [K05087; EC 2.7.10.1]
- KDR (121035518): vascular endothelial growth factor receptor 2 isoform X1 [K05098; EC 2.7.10.1]
- MET (121028446): hepatocyte growth factor receptor isoform X1 [K05099; EC 2.7.10.1]
- IL12B (121010131): interleukin-12 subunit beta isoform X1 [K05425]
- VEGFA (121029504): vascular endothelial growth factor A [K05448]
- IGF1 (121040524): insulin-like growth factor I isoform X1 [K05459]
- HGF (121028796): hepatocyte growth factor isoform X1 [K05460]
- ACTB (121017536): actin, cytoplasmic 1 [K05692]
- ACTG1 (121018052): actin, cytoplasmic 2 [K05692]
- PTPN6 (121021913): tyrosine-protein phosphatase non-receptor type 6 isoform X1 [K05697; EC 3.1.3.48]
- SRC (121012223): proto-oncogene tyrosine-protein kinase Src isoform X1 [K05704; EC 2.7.10.2]
- FN1 (121031029): fibronectin isoform X1 [K05717]
- ITGB1 (121014630): integrin beta-1 isoform X1 [K05719]
- PTK2 (121043038): focal adhesion kinase 1 isoform X1 [K05725; EC 2.7.10.2]
- VAV1 (121014117): proto-oncogene vav [K05730]
- VAV2 (121021239): guanine nucleotide exchange factor VAV2 [K05730]
- VAV3 (121027595): guanine nucleotide exchange factor VAV3 isoform X1 [K05730]
- TIAM1 (121036015): T-lymphoma invasion and metastasis-inducing protein 1 isoform X1 [K05731]
- SLC9A1 (121023973): sodium/hydrogen exchanger 1 isoform X1 [K05742]
- PXN (121010235): paxillin isoform X1 [K05760]
- RDX (121035357): radixin isoform X1 [K05762]
- 121024046: moesin [K05763]
- 121024395: moesin-like [K05763]
- PLCG2 (121009974): 1-phosphatidylinositol 4,5-bisphosphate phosphodiesterase gamma-2 [K05859; EC 3.1.4.11]
- PLCE1 (121037018): 1-phosphatidylinositol 4,5-bisphosphate phosphodiesterase epsilon-1 isoform X1 [K05860; EC 3.1.4.11]
- CTTN (121023866): src substrate cortactin [K06106]
- HCLS1 (121036308): hematopoietic lineage cell-specific protein [K06106]
- 121014183: patched 1 [K06225]
- SMO (121028356): smoothened homolog [K06226]
- COL1A2 (121028725): collagen alpha-2(I) chain isoform X1 [K06236]
- COL1A1 (121044798): collagen alpha-1(I) chain isoform X1 [K06236]
- VTN (121017185): vitronectin [K06251]
- HSPG2 (121022703): basement membrane-specific heparan sulfate proteoglycan core protein isoform X1 [K06255]
- CD44 (121043547): CD44 antigen isoform X1 [K06256]
- SDC1 (121044166): syndecan-1 [K06257]
- PPP1CC (121010340): serine/threonine-protein phosphatase PP1-gamma catalytic subunit [K06269; EC 3.1.3.16]
- PPP1CA (121023688): serine/threonine-protein phosphatase PP1-alpha catalytic subunit [K06269; EC 3.1.3.16]
- PPP1CB (121044291): serine/threonine-protein phosphatase PP1-beta catalytic subunit [K06269; EC 3.1.3.16]
- PPP1R12A (121040701): protein phosphatase 1 regulatory subunit 12A isoform X1 [K06270]
- PDPK1 (121019662): 3-phosphoinositide-dependent protein kinase 1 isoform X1 [K06276; EC 2.7.11.1]
- CAV1 (121028448): caveolin-1 isoform X1 [K06278]
- ITGA2 (121044484): integrin alpha-2 [K06481]
- ITGA5 (121038440): integrin alpha-5 [K06484]
- ITGAV (121030799): integrin alpha-V [K06487]
- ITGB3 (121020145): integrin beta-3 [K06493]
- CD63 (121040965): CD63 antigen [K06497]
- ITGB5 (121036354): integrin beta-5 isoform X1 [K06588]
- CDKN1A (121029363): cyclin-dependent kinase inhibitor 1 [K06625]
- MDM2 (121040772): E3 ubiquitin-protein ligase Mdm2 isoform X1 [K06643; EC 2.3.2.27]
- MTOR (121021042): serine/threonine-protein kinase mTOR isoform X1 [K07203; EC 2.7.11.1]
- PTPN11 (121010320): tyrosine-protein phosphatase non-receptor type 11 isoform X1 [K07293; EC 3.1.3.48]
- 121018849: tyrosine-protein phosphatase non-receptor type 11 [K07293; EC 3.1.3.48]
- ARHGEF12 (121035535): rho guanine nucleotide exchange factor 12 isoform X1 [K07532]
- KRAS (121038809): GTPase KRas isoform X1 [K07827]
- NRAS (121027738): GTPase NRas [K07828]
- RRAS (121018786): ras-related protein R-Ras isoform X1 [K07829]
- RRAS2 (121018181): ras-related protein R-Ras2 isoform X1 [K07830]
- MRAS (121033726): ras-related protein M-Ras isoform X1 [K07831]
- HPSE (121033261): heparanase [K07964; EC 3.2.1.166]
- HPSE2 (121037086): heparanase 2 [K07965; EC 3.2.1.-]
- EZR (121013243): LOW QUALITY PROTEIN: ezrin [K08007]
- GPC1 (121014339): glypican 1 [K08107]
- GPC3 (121025547): glypican 3 [K08109]
- LUM (121040638): lumican [K08122]
- HIF1A (121031872): hypoxia-inducible factor 1-alpha [K08268]
- HBEGF (121010805): proheparin-binding EGF-like growth factor [K08523]
- ESR1 (121013301): estrogen receptor isoform X1 [K08550]
- ARAF (121026094): serine/threonine-protein kinase A-Raf [K08845; EC 2.7.11.1]
- TWIST1 (121028021): twist [K09069]
- TFAP4 (121019597): transcription factor AP-4 [K09108]
- ANK2 (121030716): ankyrin-2 [K09255]
- ANK3 (121036662): ankyrin-3 [K09259]
- HOXD10 (121030734): homeobox protein Hox-D10 [K09295]
- HSPB2 (121035382): heat shock protein beta-2 [K09543]
- GAB1 (121029177): GRB2-associated-binding protein 1 isoform X1 [K09593]
- 121026443: toll-like receptor 2 [K10159]
- 121026463: toll-like receptor 2 [K10159]
- TLR4 (121034896): toll-like receptor 4 isoform X1 [K10160]
- NANOG (121021993): homeobox protein Nanog [K10164]
- ANK1 (121013616): ankyrin-1 [K10380]
- 121024563: sonic hedgehog [K11988]
- IHH (121031089): indian hedgehog protein [K11989]
- PPP1R12B (121021683): protein phosphatase 1 regulatory subunit 12B isoform X1 [K12329]
- ARHGEF1 (121018519): rho guanine nucleotide exchange factor 1 isoform X1 [K12330]
- FRS2 (121040763): fibroblast growth factor receptor substrate 2 [K12461]
- DDX5 (121015283): ATP-dependent RNA helicase DDX5/DBP2 [K12823; EC 5.6.2.7]
- CAV2 (121028449): caveolin-2 isoform X1 [K12958]
- CAV3 (121041311): caveolin-3 [K12959]
- TGFB1 (121018482): transforming growth factor beta-1 proprotein isoform X1 [K13375]
- TGFB2 (121020862): transforming growth factor beta-2 proprotein isoform X1 [K13376]
- IGF2 (121023964): insulin-like growth factor II isoform X1 [K13769]
- SDC4 (121012133): syndecan 4 [K16338]
- IQGAP1 (121042350): ras GTPase-activating-like protein IQGAP1 [K16848]
- THBS1 (121041482): thrombospondin-1 [K16857]
- PDCD4 (121037222): programmed cell death protein 4 isoform X1 [K16865]
- TIMP3 (121040454): metalloproteinase inhibitor 3 [K16866]
- NUDT16L1 (121019581): NUDT16-like protein 1 [K16867]
- ROCK2 (121044101): rho-associated protein kinase 2 isoform X1 [K17388; EC 2.7.11.39]
- PPP1R12C (121023384): protein phosphatase 1 regulatory subunit 12C [K17457]
- FGF2 (121030066): fibroblast growth factor 2 isoform X1 [K18497]
- PRKCB (121019369): protein kinase C beta type isoform X1 [K19662; EC 2.7.11.13]
- PRKCG (121018827): protein kinase C gamma type isoform X1 [K19663; EC 2.7.11.13]

This pathway is Proteoglycans in cancer - Herpailurus yagouaroundi (jaguarundi).
KEGG pathway pyu05205
Class: Human Diseases > Cancer: overview
